Organism: Glomus cerebriforme. Proteins placed by automatic annotation (unreviewed entries).

Sub-pathway: S-methyl-5-thio-alpha-D-ribose 1-phosphate from S-methyl-5'-thioadenosine (phosphorylase route)
Step 1 of 1: S-methyl-5'-thioadenosine phosphorylase (EC 2.4.2.28). Genes: C1645_712023 (A0A397SXA3)
  S-methyl-5'-thioadenosine + phosphate = 5-(methylsulfanyl)-alpha-D-ribose 1-phosphate + adenine [RHEA:11852]

Sub-pathway: L-methionine from S-methyl-5-thio-alpha-D-ribose 1-phosphate
Step 1 of 6: S-methyl-5-thioribose-1-phosphate isomerase (EC 5.3.1.23). Genes: MRI1 (C1645_737874, A0A397T5U1)
  5-(methylsulfanyl)-alpha-D-ribose 1-phosphate = 5-(methylsulfanyl)-D-ribulose 1-phosphate [RHEA:19989]
Step 2 of 6: methylthioribulose 1-phosphate dehydratase (EC 4.2.1.109). Genes: MDE1 (C1645_761857, A0A397T674)
  5-(methylsulfanyl)-D-ribulose 1-phosphate = 5-methylsulfanyl-2,3-dioxopentyl phosphate + H2O [RHEA:15549]
Step 5 of 6: acireductone dioxygenase (Fe(2+)-requiring) (EC 1.13.11.54); acireductone dioxygenase (Ni(2+)-requiring) (EC 1.13.11.53). Genes: ADI1 (C1645_798824, A0A397TBG1)
  1,2-dihydroxy-5-(methylsulfanyl)pent-1-en-3-one + O2 = 4-methylsulfanyl-2-oxobutanoate + formate + 2 H(+) [RHEA:24504]
  1,2-dihydroxy-5-(methylsulfanyl)pent-1-en-3-one + O2 = 3-(methylsulfanyl)propanoate + CO + formate + 2 H(+) [RHEA:14161]

Pathway: L-methionine biosynthesis via salvage pathway (amino-acid biosynthesis) in Glomus cerebriforme.
